Organism: Micavibrio aeruginosavorus ARL-13. Proteins placed by automatic annotation (unreviewed entries).

Sub-pathway: UMP from uracil
Step 1 of 1: uracil phosphoribosyltransferase (EC 2.4.2.9). Genes: upp (MICA_311, G2KR04)
  UMP + diphosphate = 5-phospho-alpha-D-ribose 1-diphosphate + uracil [RHEA:13017]

Pathway: UMP biosynthesis via salvage pathway (pyrimidine metabolism) in Micavibrio aeruginosavorus ARL-13.
